Adenosylcobalamin biosynthesis in Kerstersia gyiorum

Class: Cofactor biosynthesis. Proteins placed by automatic annotation (unreviewed entries).

Sub-pathway: precorrin-2 from uroporphyrinogen III
Step 1 of 1: uroporphyrinogen-III C-methyltransferase (EC 2.1.1.107); precorrin-2 dehydrogenase (EC 1.3.1.76); sirohydrochlorin ferrochelatase (EC 4.99.1.4). Genes: cysG (AAV32_02120, A0A171KX48)
  uroporphyrinogen III + 2 S-adenosyl-L-methionine = precorrin-2 + 2 S-adenosyl-L-homocysteine + H(+) [RHEA:32459]
  precorrin-2 + NAD(+) = sirohydrochlorin + NADH + 2 H(+) [RHEA:15613]
  siroheme + 2 H(+) = sirohydrochlorin + Fe(2+) [RHEA:24360]
